Fatty acid biosynthesis in Alcanivorax profundi

Class: Lipid metabolism. Proteins placed by automatic annotation (unreviewed entries).

Member: enoyl-[acyl-carrier-protein] reductase (NADH) (EC 1.3.1.9). Genes: D4A39_04740 (A0A418Y3M7)
  a 2,3-saturated acyl-[ACP] + NAD(+) = a (2E)-enoyl-[ACP] + NADH + H(+) [RHEA:10240]
Member: 3-hydroxyacyl-[acyl-carrier-protein] dehydratase (EC 4.2.1.59); trans-2-decenoyl-[acyl-carrier-protein] isomerase (EC 5.3.3.14). Genes: fabA (D4A39_01350, A0A418Y1X0)
  a (3R)-hydroxyacyl-[ACP] = a (2E)-enoyl-[ACP] + H2O [RHEA:13097]
  (3R)-hydroxydecanoyl-[ACP] = (2E)-decenoyl-[ACP] + H2O [RHEA:41860]
  (2E)-decenoyl-[ACP] = (3Z)-decenoyl-[ACP] [RHEA:23568]
Member: 3-oxoacyl-[acyl-carrier-protein] reductase (EC 1.1.1.100). Genes: fabG (D4A39_02595, A0A418Y2L5)
  a (3R)-hydroxyacyl-[ACP] + NADP(+) = a 3-oxoacyl-[ACP] + NADPH + H(+) [RHEA:17397]
Member: beta-ketoacyl-[acyl-carrier-protein] synthase I (EC 2.3.1.41). Genes: D4A39_01345 (A0A418Y1Y5)
  a fatty acyl-[ACP] + malonyl-[ACP] + H(+) = a 3-oxoacyl-[ACP] + holo-[ACP] + CO2 [RHEA:22836]
  (3Z)-decenoyl-[ACP] + malonyl-[ACP] + H(+) = 3-oxo-(5Z)-dodecenoyl-[ACP] + holo-[ACP] + CO2 [RHEA:54940]
Member: beta-ketoacyl-[acyl-carrier-protein] synthase I (EC 2.3.1.41); beta-ketoacyl-[acyl-carrier-protein] synthase II (EC 2.3.1.179). Genes: fabF (D4A39_02605, A0A418Y2I9)
  a fatty acyl-[ACP] + malonyl-[ACP] + H(+) = a 3-oxoacyl-[ACP] + holo-[ACP] + CO2 [RHEA:22836]
  (9Z)-hexadecenoyl-[ACP] + malonyl-[ACP] + H(+) = 3-oxo-(11Z)-octadecenoyl-[ACP] + holo-[ACP] + CO2 [RHEA:55040]
Other members. Genes: D4A39_10370 (A0A418XWD0), acpP (D4A39_02600, A0A418Y2J5)
